FAD biosynthesis in Candidatus Planktophila vernalis

Class: Cofactor biosynthesis. Proteins placed by automatic annotation (unreviewed entries).

Sub-pathway: FAD from FMN
Step 1 of 1: FAD synthase (EC 2.7.7.2); riboflavin kinase (EC 2.7.1.26). Genes: A7sIIA15_02550 (A0A249KSM0)
  FMN + ATP + H(+) = FAD + diphosphate [RHEA:17237]
  riboflavin + ATP = FMN + ADP + H(+) [RHEA:14357]
